Bacterial secretion system - Hydrogenophaga crassostreae
KEGG pathway hyl03070
Organism: Hydrogenophaga crassostreae (Prokaryotes > Bacteria > Betaproteobacteria > Hydrogenophaga)
Projected from a reference pathway through KEGG orthologs, so not all of it need apply to this organism.
Only part of this genome's gene assignments is listed here.
Class: Environmental Information Processing > Membrane transport

## Genes
LPB072_03005: type II secretion system protein GspE [K02454; EC 7.4.2.8]
LPB072_07585: type II secretion system protein E [K02454; EC 7.4.2.8]
LPB072_04945: preprotein translocase subunit SecA [K03070; EC 7.4.2.8]
LPB072_21470: preprotein translocase subunit SecE [K03073]
LPB072_02895: signal recognition particle protein [K03106; EC 3.6.5.4]
LPB072_18675: signal recognition particle-docking protein FtsY [K03110]
tatB (LPB072_04870): sec-independent protein translocase protein TatB [K03117]
LPB072_11875: P-type DNA transfer ATPase VirB11 [K03196; EC 7.4.2.8]
LPB072_11955: hypothetical protein [K03199; EC 7.4.2.8]
LPB072_11860: hypothetical protein [K03205; EC 7.4.2.8]
LPB072_22875: membrane protein insertase YidC [K03217]
LPB072_05540: channel protein TolC [K12340]
LPB072_08380: hypothetical protein [K12340]
LPB072_11815: hypothetical protein [K12340]
